TRNA-queuosine biosynthesis in Tepidicella xavieri

Class: tRNA modification. Proteins placed by automatic annotation (unreviewed entries).

Member: preQ1 synthase (EC 1.7.1.13). Genes: queF (DFR43_11722, A0A4R6U4U0)
  7-aminomethyl-7-carbaguanine + 2 NADP(+) = 7-cyano-7-carbaguanine + 2 NADPH + 3 H(+) [RHEA:13409]
Member: tRNA-guanosine(34) preQ1 transglycosylase (EC 2.4.2.29). Genes: tgt (DFR43_1144, A0A4R6U825)
  7-aminomethyl-7-carbaguanine + guanosine(34) in tRNA = 7-aminomethyl-7-carbaguanosine(34) in tRNA + guanine [RHEA:24104]
Member: S-adenosylmethionine:tRNA ribosyltransferase-isomerase (EC 2.4.99.17). Genes: queA (DFR43_1142, A0A4V3D5Q4)
  7-aminomethyl-7-carbaguanosine(34) in tRNA + S-adenosyl-L-methionine = epoxyqueuosine(34) in tRNA + adenine + L-methionine + 2 H(+) [RHEA:32155]
Member: epoxyqueuosine reductase (EC 1.17.99.6). Genes: queG (DFR43_10821, A0A4R6UDC2)
  epoxyqueuosine(34) in tRNA + AH2 = queuosine(34) in tRNA + A + H2O [RHEA:32159]
